Organism: Pasteurella dagmatis ATCC 43325. Proteins placed by automatic annotation (unreviewed entries).

Sub-pathway: glutaryl-CoA from L-lysine
Step 6 of 6: dihydrolipoyllysine-residue succinyltransferase (EC 2.3.1.61). Genes: sucB (HMPREF0621_1506, C9PR82)
  N(6)-[(R)-dihydrolipoyl]-L-lysyl-[protein] + succinyl-CoA = N(6)-[(R)-S(8)-succinyldihydrolipoyl]-L-lysyl-[protein] + CoA [RHEA:15213]

Pathway: L-lysine degradation via saccharopine pathway (amino-acid degradation) in Pasteurella dagmatis ATCC 43325.
